Pentose phosphate pathway in Danio rerio
Subsystem of Zebrafish-GEM, a genome-scale metabolic model of Danio rerio, version 2.1.0. It holds 25 reactions and 20 genes.

- ribose-5-phosphate <=> ribulose-5-phosphate in the endoplasmic reticulum. D-ribose-5-phosphate aldose-ketose-isomerase (EC 5.3.1.6), encoded by rpia. PMID 14690456, 14988808, 15234337, 2843500.
- ribose-1-phosphate <=> ribose-5-phosphate in the cytosol. D-Ribose 1,5-phosphomutase (EC 5.4.2.2, 5.4.2.7), encoded by pgm2. PMID 14953458, 3023765, 5769188, 8050998.
- ATP + ribose-5-phosphate => AMP + H+ + PRPP in the cytosol. ATP:D-ribose-5-phosphate diphosphotransferase (EC 2.7.6.1), encoded by prps1b. PMID 11101685, 7572345.
- ADP + H+ + ribose-5-phosphate <=> ATP + ribose in the cytosol. ATP:D-ribose 5-phosphotransferase (EC 2.7.1.15), encoded by rbks. PMID 13295274, 17618002.
- H+ + NADH + ribose <=> NAD+ + ribitol in the cytosol. aldehyde dehydrogenase [NAD(P)(+)] (ribose) (EC 1.2.1.5), encoded by aldh3b1 or aldh3a2b or aldh1a3. PMID 15234337.
- ribose-5-phosphate <=> ribulose-5-phosphate in the cytosol. D-ribose-5-phosphate aldose-ketose-isomerase (EC 5.3.1.6), encoded by rpia. PMID 14690456, 14988808, 15234337, 2843500.
- D-xylulose-5-phosphate <=> ribulose-5-phosphate in the cytosol. D-Ribulose-5-phosphate 3-epimerase (EC 5.1.3.1), encoded by rpe. PMID 15234337, 234468, 2843500.
- D-xylulose-5-phosphate + ribose-5-phosphate <=> D-glyceraldehyde 3-phosphate + sedoheptulose-7-phosphate in the cytosol. transketolase (D-xylulose-5-phosphate) (EC 2.2.1.1), encoded by tktb or tkta. PMID 13385248, 2495942.
- 2-deoxy-D-ribose-5-phosphate <=> acetaldehyde + D-glyceraldehyde 3-phosphate in the cytosol. deoxyribose-phosphate aldolase (EC 4.1.2.4), encoded by dera. PMID 4989681, 9226884.
- D-xylulose-5-phosphate + erythrose-4-phosphate <=> fructose-6-phosphate + D-glyceraldehyde 3-phosphate in the cytosol. D-Fructose 6-phosphate:D-glyceraldehyde-3-phosphate glycolaldehyde transferase (EC 2.2.1.1), encoded by tktb or tkta. PMID 234468, 2495942, 2843500, 3089282, 5141430, 7115375, 7154948, 9924800.
- D-glyceraldehyde 3-phosphate + sedoheptulose-7-phosphate <=> erythrose-4-phosphate + fructose-6-phosphate in the cytosol. sedoheptulose-7-phosphate:D-glyceraldehyde-3-phosphate glyceronetransferase (EC 2.2.1.2), encoded by taldo1. PMID 8549825.
- ATP + sedoheptulose-7-phosphate => ADP + H+ + sedoheptulose-1,7-bisphosphate in the cytosol. ATP:Sedoheptulose 7-phosphate 1-phosphotransferase (EC 2.7.1.11), encoded by pfkpa or pfkpb or pfklb. PMID 4084320, 4272358.
- H2O + sedoheptulose-1,7-bisphosphate => Pi + sedoheptulose-7-phosphate in the cytosol. MAR20070 (EC 3.1.3.11), no gene assigned. PMID 6998788. https://doi.org/10.1007/BF02702726
- ATP + sedoheptulose <=> ADP + H+ + sedoheptulose-7-phosphate in the cytosol. ATP:sedoheptulose 7-phosphate (EC 2.7.1.14), encoded by shpk.
- 2-deoxy-D-ribose-1-phosphate <=> 2-deoxy-D-ribose-5-phosphate in the cytosol. 2-deoxy-D-ribose 1-phosphate 1,5-phosphomutase (EC 5.4.2.7), encoded by pgm2. PMID 3023765.
- ATP + deoxyribose => 2-deoxy-D-ribose-5-phosphate + ADP + H+ in the cytosol. ATP:2-deoxy-D-ribose 5-phosphotransferase (EC 2.7.1.15), encoded by rbks.
- glucose-6-phosphate + NADP+ => glucono-1,5-lactone-6-phosphate + H+ + NADPH in the cytosol. Glucose 6-Phosphate Dehydrogenase (EC 1.1.1.49), encoded by g6pd. PMID 13575411, 15774558, 16756494, 2753047, 4169027, 4382012. Harpers illustrated Biochemistry (2009) 28th edition pages 174-183, ISBN:9781282335806
- glucono-1,5-lactone-6-phosphate + H2O => 6-phospho-D-gluconate + H+ in the cytosol. 6-Phospho-D-glucono-1,5-lactone lactonohydrolase (EC 3.1.1.31), encoded by pgls. PMID 3858849, 3932573, 6852020, 971315.
- 6-phospho-D-gluconate + NADP+ => CO2 + NADPH + ribulose-5-phosphate in the cytosol. Phosphogluconate dehydrogenase (EC 1.1.1.44), encoded by pgd. PMID 12398160, 1504088, 15558954, 16756494, 2753047, 3943305, 6212636, 7194116, 7225115, 7623792, 4382012, 13575411. Harpers illustrated Biochemistry (2009) 28th edition pages 174-183, ISBN:9781282335806
- ATP + sedoheptulose <=> ADP + H+ + sedoheptulose-1-phosphate in the cytosol. ATP:sedoheptulose 1-phosphotransferase (EC 2.7.1.3), no gene assigned.
- NAD+ + D-Arabitol <=> H+ + L-xylulose + NADH in the cytosol. L-Arabinitol 4-Dehydrogenase (EC 3.1.1.4), no gene assigned. PMID 16435225.
- glucose-6-phosphate + NADP+ => glucono-1,5-lactone-6-phosphate + H+ + NADPH in the endoplasmic reticulum. D-glucose-6-phosphate:NADP+ 1-oxidoreductase (EC 1.1.1.49), encoded by g6pd. PMID 15774558, 16756494, 2753047, 4169027.
- glucono-1,5-lactone-6-phosphate + H2O => 6-phospho-D-gluconate + H+ in the endoplasmic reticulum. 6-Phospho-D-glucono-1,5-lactone lactonohydrolase (EC 3.1.1.31), encoded by h6pd. PMID 3858849, 3932573, 6852020, 971315.
- 6-phospho-D-gluconate + NADP+ => CO2 + NADPH + ribulose-5-phosphate in the endoplasmic reticulum. 6-phospho-D-gluconate:NADP+ 2-oxidoreductase (decarboxylating) (EC 1.1.1.44), no gene assigned. PMID 12398160, 1504088, 15558954, 16756494, 2753047, 3943305, 6212636, 7194116, 7225115, 7623792.
- glucono-1,5-lactone-6-phosphate + H+ + NADH <=> glucose-6-phosphate + NAD+ in the endoplasmic reticulum. D-glucose-6-phosphate:NAD+ 1-oxidoreductase (EC 3.1.1.31), encoded by h6pd.